RNA processing > RNA modification > thiolation > CTU1-URM1 pathway > sulfur carrier protein (URM1)
Erigeron canadensis, MapMan bin assignment (PLAZA 5.0)

Identifier: 16.5.5.1.2
Parent bin: RNA processing > RNA modification > thiolation > CTU1-URM1 pathway

Genes assigned to this bin (1):
- ECA236G2030
